Pathway: Nicotinate and nicotinamide metabolism - Campylobacter fetus subsp. venerealis 84-112
KEGG pathway cfz00760
Organism: Campylobacter fetus subsp. venerealis 84-112 (Prokaryotes > Bacteria > Campylobacterota > Campylobacter)
Genes are placed on KEGG's reference pathway by orthology. The organism may not use every step.
Class: Metabolism > Metabolism of cofactors and vitamins

NAD biosynthesis, aspartate => quinolinate => NAD (module M00115, partly present):
Step 1: L-Aspartate => Iminoaspartate. Reaction R00481 or R07410 or R07407. No gene is listed for this step.
Step 2: Iminoaspartate => Quinolinate. Quinolinate + 2 H2O + Orthophosphate <=> Iminoaspartate + Glycerone phosphate (R04292, EC 2.5.1.72). Catalysed by quinolinate synthase: CSG_12350.
Step 3: Quinolinate => Nicotinate D-ribonucleotide. Nicotinate D-ribonucleotide + Diphosphate + CO2 <=> Quinolinate + 5-Phospho-alpha-D-ribose 1-diphosphate (R03348, EC 2.4.2.19). Catalysed by nicotinate-nucleotide pyrophosphorylase (carboxylating): CSG_11690.
Step 4: Nicotinate D-ribonucleotide <=> Deamino-NAD+. ATP + Nicotinate D-ribonucleotide <=> Diphosphate + Deamino-NAD+ (R03005, EC 2.7.7.18). Catalysed by nicotinate-nucleotide adenylyltransferase: CSG_15700.
Step 5: Deamino-NAD+ => NAD+. ATP + Deamino-NAD+ + Ammonia <=> AMP + Diphosphate + NAD+ (R00189, EC 6.3.1.5). Catalysed by NAD+ synthase: CSG_9160.

Further reactions:
  Succinate semialdehyde => Succinate. Succinate semialdehyde + NAD+ + H2O <=> Succinate + NADH + H+ (R00713, EC 1.2.1.16). Catalysed by succinate-semialdehyde dehydrogenase / glutarate-semialdehyde dehydrogenase: CSG_10750.
  Succinate semialdehyde => Succinate. Succinate semialdehyde + NADP+ + H2O <=> Succinate + NADPH + H+ (R00714, EC 1.2.1.16, 1.2.1.79). Catalysed by succinate-semialdehyde dehydrogenase / glutarate-semialdehyde dehydrogenase: CSG_10750.
  Nicotinate D-ribonucleotide => Nicotinate D-ribonucleoside. Nicotinate D-ribonucleotide + H2O <=> Nicotinate D-ribonucleoside + Orthophosphate (R03346, EC 3.1.3.5). Catalysed by 5'/3'-nucleotidase: CSG_4050; 5'-nucleotidase / UDP-sugar diphosphatase: UDP-sugar hydrolase (CSG_18830).
  Nicotinamide D-ribonucleotide <=> NAD+. ATP + Nicotinamide D-ribonucleotide <=> Diphosphate + NAD+ (R00137, EC 2.7.7.18). Catalysed by nicotinate-nucleotide adenylyltransferase: CSG_15700.
  NAD+ => NADP+. ATP + NAD+ <=> ADP + NADP+ (R00104, EC 2.7.1.23). Catalysed by NAD+ kinase: CSG_7980.
  Nicotinamide D-ribonucleotide <=> Nicotinamide. Nicotinamide D-ribonucleotide + Diphosphate <=> Nicotinamide + 5-Phospho-alpha-D-ribose 1-diphosphate (R01271, EC 2.4.2.12). Catalysed by nicotinamide phosphoribosyltransferase: CSG_230.
  Nicotinamide D-ribonucleotide => Nicotinate D-ribonucleotide. Nicotinamide D-ribonucleotide + H2O <=> Nicotinate D-ribonucleotide + Ammonia (R02322, EC 3.5.1.42). Catalysed by nicotinamide-nucleotide amidase: CSG_6360.
  Nicotinamide D-ribonucleotide => Nicotinamide-beta-riboside. Nicotinamide D-ribonucleotide + H2O <=> Nicotinamide-beta-riboside + Orthophosphate (R02323, EC 3.1.3.5). Catalysed by 5'/3'-nucleotidase: CSG_4050; 5'-nucleotidase / UDP-sugar diphosphatase: UDP-sugar hydrolase.
